MapMan bin: Protein homeostasis > ubiquitin-proteasome system > ubiquitin-fold protein conjugation > Cullin-based ubiquitylation complexes > CUL3-BTB E3 ubiquitin ligase complexes > BTB/POZ substrate adaptor activities > substate adaptor (BPH1)
Species: Lonicera japonica
Database: MapMan bin assignment (PLAZA 5.0)
Identifier: 19.2.2.8.2.2.5
Parent bin: Protein homeostasis > ubiquitin-proteasome system > ubiquitin-fold protein conjugation > Cullin-based ubiquitylation complexes > CUL3-BTB E3 ubiquitin ligase complexes > BTB/POZ substrate adaptor activities

Genes assigned to this bin (2):
- Lj6C722G15
- Lj3A851T69
